Urate degradation in Bipolaris victoriae FI3

Class: Purine metabolism. Proteins placed by automatic annotation (unreviewed entries).

Sub-pathway: (S)-allantoin from urate
Step 1 of 3: factor independent urate hydroxylase (EC 1.7.3.3). Genes: COCVIDRAFT_34414 (W7ES03)
  urate + O2 + H2O = 5-hydroxyisourate + H2O2 [RHEA:21368]
